Flp/Tad pili in Kineosporiaceae bacterium SCSIO 59966

Genome GCA_020881835.1 (Actinomycetota); 7 of 12 orthologous groups present.

- CpaB, Flp/Tad pilus assembly protein CpaB/RcpC (COG3745): HJG43_08695 (UER54601.1, 261 aa)
- CpaE, Flp/Tad pilus assembly ATPase CpaE/TadZ, contains N-terminal REC/TadZ_N domain (COG4963): HJG43_03750 (UER53817.1, 472 aa), HJG43_08690 (UER54600.1, 398 aa)
- CpaF, Flp/Tad pilus assembly ATPase CpaF/TadA (COG4962): HJG43_01240 (UER53409.1, 398 aa), HJG43_08685 (UER54599.1, 473 aa), HJG43_10710 (UER54931.1, 408 aa)
- Flp, Flp/Tad pilus pilin protein Flp (COG3847): HJG43_08705 (UER54603.1, 63 aa)
- TadB, Flp/Tad pilus assembly platform protein TadB (COG4965): HJG43_01245 (UER53410.1, 257 aa), HJG43_08680 (UER54598.1, 649 aa), HJG43_10700 (UER55898.1, 311 aa), HJG43_10705 (UER54930.1, 285 aa)
- TadC, Flp/Tad pilus assembly platform protein TadC (COG2064): HJG43_08675 (UER54597.1, 307 aa)
- TadE, Flp/Tad pilus assembly protein TadE/TadG (TadG includes C-terminal von Willebrand factor A (vWFA) domain) (COG4961): HJG43_08645 (UER54592.1, 142 aa), HJG43_08650 (UER54593.1, 344 aa)
Not found in this genome: CpaA (COG4960), CpaC (COG4964), RcpB (COG6008), TadD (COG5010), TadF (COG6007)
